One subsystem of KBase model GCF_000151105.2, a genome-scale metabolic model of Thermococcus barophilus MP: 4 reactions and 2 genes.
The model file names no subsystems; reactions are grouped by the subsystem or pathway that their identifiers have in BiGG, VMH, KEGG or MetaCyc, so a group may be only a fragment of its pathway.

1. alpha,alpha-Trehalose:orthophosphate beta-D-glucosyltransferase, EC 2.4.1.64
   Phosphate + TRHL <-> D-Glucose + beta-D-Glucose 1-phosphate  (cytosol)
   Genes: TERMP_RS01390

2. Maltose:phosphate 1-beta-D-glucosyltransferase, EC 2.4.1.8
   Phosphate + Maltose <-> D-Glucose + beta-D-Glucose 1-phosphate  (cytosol)
   Genes: TERMP_RS01390

3. cellobiose glucohydrolase, EC 3.2.1.21
   H2O + CELB -> 2 beta-D-Glucose  (cytosol)
   Genes: TERMP_RS04825

4. cellobiose glucohydrolase, EC 3.2.1.21, 3.2.1.74
   H2O + CELB -> 2 D-Glucose  (cytosol)
   Genes: TERMP_RS04825

Genes: TERMP_RS01390, TERMP_RS04825

Subsystem: Starch and sucrose metabolism